One subsystem of AGORA2 Shigella flexneri 5a str M90T, a genome-scale metabolic model of Shigella flexneri 5a str M90T, version 2.01: 7 reactions and 12 genes.

- Acetyl-CoA + L-glutamate -> N-acetyl-L-glutamate(2-) + CoA + H+ in the cytosol. N-acetylglutamate synthase (EC 2.3.1.1), encoded by 1086030.3.3152_1.peg. MetaNetX MNXR30582.
- N(2)-acetyl-L-ornithine + H2O <-> Acetate + Ornithine in the cytosol. Acetylornithine deacetylase, reversible (EC 3.5.1.14, 3.5.1.16), encoded by 1086030.3.1442_14.peg or 1086030.3.1610_10.peg or 1086030.3.1611_10.peg or 1086030.3.3094_14.peg or 1086030.3.3643.peg. MetaNetX MNXR30607.
- Carbamoyl phosphate + Ornithine <-> L-citrulline + H+ + phosphate in the cytosol. ornithine carbamoyltransferase (EC 2.1.3.3), encoded by 1086030.3.4576_21.peg. MetaNetX MNXR51003.
- H+ + Ornithine -> CO2 + Putrescine in the cytosol. Ornithine Decarboxylase (EC 4.1.1.17), encoded by Shigella_flexneri_5a_str_M90T__.RAST.CDS.2828 or Shigella_flexneri_5a_str_M90T__.RAST.CDS.2829 or Shigella_flexneri_5a_str_M90T__.RAST.CDS.133. Rhea 22967; KEGG R00670; MetaNetX MNXR102209.
- S-Adenosylmethioninamine + Putrescine -> 5-Methylthioadenosine + H+ + Spermidine in the cytosol. Spermidine Synthase (EC 2.5.1.16), encoded by Shigella_flexneri_5a_str_M90T__.RAST.CDS.3437. KEGG R01920; MetaNetX MNXR95860.
- 2-acetamido-5-oxopentanoate + NADP+ + phosphate <-> N-acetyl-L-gamma-glutamyl phosphate(3-) + H+ + NADPH in the cytosol. N-acetyl-g-glutamyl-phosphate reductase (EC 1.2.1.38), encoded by 1086030.3.4357_5.peg. MetaNetX MNXR571.
- L-Glutamate 5-semialdehyde -> 1-Pyrroline-5-carboxylate + H2O + H+ in the cytosol. L-Glutamate 5-Semialdehyde Dehydratase (Spontaneous), no gene assigned. Rhea 28237; KEGG R03314; MetaNetX MNXR99897.

Genes: 1086030.3.3152_1.peg, 1086030.3.1442_14.peg, 1086030.3.1610_10.peg, 1086030.3.1611_10.peg, 1086030.3.3094_14.peg, 1086030.3.3643.peg, 1086030.3.4357_5.peg, 1086030.3.4576_21.peg, Shigella_flexneri_5a_str_M90T__.RAST.CDS.2828, Shigella_flexneri_5a_str_M90T__.RAST.CDS.2829, Shigella_flexneri_5a_str_M90T__.RAST.CDS.133, Shigella_flexneri_5a_str_M90T__.RAST.CDS.3437

Subsystem: Urea cycle